Glutathione metabolism in Lactobacillus parabrevis ATCC 53295
Subsystem of AGORA2 Lactobacillus parabrevis ATCC 53295, a genome-scale metabolic model of Lactobacillus parabrevis ATCC 53295, version 2.01. It holds 3 reactions and 4 genes.
Reactions are grouped by the subsystem they have in other AGORA2 strains.

reaction | equation | compartment | EC | gene rule | PMID
Alanyl Aminopeptidase (Cys-Gly) | L-cysteinylglycine + H2O -> L-cysteine + Glycine | cytoplasm | 3.4.11.1, 3.4.11.2, 3.4.11.23, 3.4.13.-, 3.4.13.18 | F810_RS0108525 or F810_RS0112605 or F810_RS0104515 | -
Gamma-Glutamylcysteine Synthetase | ATP + L-cysteine + L-glutamate -> ADP + gamma-L-Glutamyl-L-cysteine + H+ + phosphate | cytoplasm | 6.3.2.2 | F810_RS0107320 | -
Gamma-glutamyltransferase | L-cysteinylglycine + L-glutamate -> Reduced glutathione + H2O | cytoplasm | 2.3.2.2 | - | -